Coenzyme A biosynthesis in Acinetobacter piscicola

Class: Cofactor biosynthesis. Proteins placed by automatic annotation (unreviewed entries).

Sub-pathway: CoA from (R)-pantothenate
Step 1 of 5: pantothenate kinase (EC 2.7.1.33). Genes: coaX (G0028_04235, A0A7S6VUI7)
  (R)-pantothenate + ATP = (R)-4'-phosphopantothenate + ADP + H(+) [RHEA:16373]
Step 3 of 5: phosphopantothenoylcysteine decarboxylase (EC 4.1.1.36); phosphopantothenate--cysteine ligase (CTP) (EC 6.3.2.5). Genes: coaBC (G0028_03125, A0A7S7AGU2)
  N-[(R)-4-phosphopantothenoyl]-L-cysteine + H(+) = (R)-4'-phosphopantetheine + CO2 [RHEA:16793]
  (R)-4'-phosphopantothenate + L-cysteine + CTP = N-[(R)-4-phosphopantothenoyl]-L-cysteine + CMP + diphosphate + H(+) [RHEA:19397]
Step 4 of 5: pantetheine-phosphate adenylyltransferase (EC 2.7.7.3). Genes: coaD (G0028_13880, A0A4Q4GW51)
  (R)-4'-phosphopantetheine + ATP + H(+) = 3'-dephospho-CoA + diphosphate [RHEA:19801]
Step 5 of 5: dephospho-CoA kinase (EC 2.7.1.24). Genes: coaE (G0028_17395, A0A7S7AIY0)
  3'-dephospho-CoA + ATP = ADP + CoA + H(+) [RHEA:18245]
